Pathway: Bacterial chemotaxis - Paraconexibacter antarcticus
KEGG pathway parn02030
Organism: Paraconexibacter antarcticus (Prokaryotes > Bacteria > Actinomycetota > Paraconexibacter)
Derived from the reference map by orthology, which does not show that the pathway is active here.
Class: Cellular Processes > Cell motility

Interactions and regulation (reference wiring, genes placed by orthology):
- NBH00_00345 [cheA] activates NBH00_00370 [cheY] and cheB by phosphorylation.
- cheB activates and inhibits NBH00_18835 [mcp] by demethylation.
- NBH00_18835 [mcp] activates the complex of NBH00_00330 [cheW] + NBH00_00345 [cheA].
- NBH00_00370 [cheY] acts indirectly on the complex of fliN/NBH00_00365 [fliN] + NBH00_00360 [fliM] + fliG.
- NBH00_00370 [cheY] dissociates from NBH00_00350 [cheC].
- NBH00_00350 [cheC] binds NBH00_00355 [cheD].
- NBH00_00355 [cheD] activates NBH00_18835 [mcp].
- The complex of fliN/NBH00_00365 [fliN] + NBH00_00360 [fliM] + fliG acts indirectly on the complex of NBH00_00380 [motA] + NBH00_00385 [motB].
- NBH00_00340 [cheR] activates and inhibits NBH00_18835 [mcp] by methylation.
- fliN/NBH00_00365 [fliN] inhibits NBH00_00370 [cheY] by dephosphorylation.
- D-Ribose activates NBH00_13325 [rbsB]/NBH00_23480 [rbsB].

Genes:
- NBH00_18835: methyl-accepting chemotaxis protein [K03406]
- NBH00_13325: substrate-binding domain-containing protein [K10439]
- NBH00_23480: substrate-binding domain-containing protein [K10439]
- NBH00_00345: chemotaxis protein CheA [K03407; EC 2.7.13.3]
- NBH00_00330: chemotaxis protein CheW [K03408]
- NBH00_00370: response regulator [K03413]
- NBH00_00350: chemotaxis protein CheC [K03410]
- cheB (NBH00_00335): chemotaxis-specific protein-glutamate methyltransferase CheB [K03412; EC 3.1.1.61, 3.5.1.44]
- NBH00_00355: chemotaxis protein CheD [K03411; EC 3.5.1.44]
- NBH00_00340: protein-glutamate O-methyltransferase CheR [K00575; EC 2.1.1.80]
- fliG (NBH00_00270): flagellar motor switch protein FliG [K02410]
- NBH00_00360: FliM/FliN family flagellar motor switch protein [K02416]
- NBH00_00365: FliM/FliN family flagellar motor switch protein [K02417]
- fliN (NBH00_00395): flagellar motor switch protein FliN [K02417]
- NBH00_00380: flagellar motor protein [K02556]
- NBH00_00385: OmpA family protein [K02557]
